L-arginine biosynthesis in Hufsiella arboris

Class: Amino-acid biosynthesis. Proteins placed by automatic annotation (unreviewed entries).

Sub-pathway: N(2)-acetyl-L-ornithine from L-glutamate
Step 2 of 4: acetylglutamate kinase (EC 2.7.2.8). Genes: argB (GS399_03615, A0A7K1Y644)
  N-acetyl-L-glutamate + ATP = N-acetyl-L-glutamyl 5-phosphate + ADP [RHEA:14629]
Step 3 of 4: N-acetyl-gamma-glutamyl-phosphate reductase (EC 1.2.1.38). Genes: argC (GS399_03590, A0A7K1Y637)
  N-acetyl-L-glutamate 5-semialdehyde + phosphate + NADP(+) = N-acetyl-L-glutamyl 5-phosphate + NADPH + H(+) [RHEA:21588]

Sub-pathway: carbamoyl phosphate from bicarbonate
Step 1 of 1: carbamoyl-phosphate synthase (glutamine-hydrolyzing) (EC 6.3.5.5). Genes: carA (GS399_17305, A0A7K1YDR0)
  hydrogencarbonate + L-glutamine + 2 ATP + H2O = carbamoyl phosphate + L-glutamate + 2 ADP + phosphate + 2 H(+) [RHEA:18633]
  L-glutamine + H2O = L-glutamate + NH4(+) [RHEA:15889]

Sub-pathway: L-arginine from L-ornithine and carbamoyl phosphate
Step 3 of 3: argininosuccinate lyase (EC 4.3.2.1). Genes: argH (GS399_03630, A0A7K1Y6I6)
  2-(N(omega)-L-arginino)succinate = fumarate + L-arginine [RHEA:24020]

Not placed at a step:
Member: N-succinylornithine carbamoyltransferase (EC 2.1.3.11). Genes: argF' (GS399_03600, A0A7K1Y638)
  N(2)-succinyl-L-ornithine + carbamoyl phosphate = N(2)-succinyl-L-citrulline + phosphate + H(+) [RHEA:25884]
Other members. Genes: argG (GS399_03575, A0A7K1Y7D2)
